F775_17299 targets (part 1 of 4)
Aegilops tauschii, PlantRegMap

Method: promoter scan with the factor's binding motif, no further support

Genes with the motif in their promoter (8449):
F775_31979, F775_00873, F775_16014, F775_13251, F775_14431, F775_29329, EPlATAG00000000483, F775_14023, F775_30137, F775_04438, F775_25859, F775_42940, F775_16679, F775_27280, F775_11487, F775_42645, F775_10076, F775_32584, F775_26587, F775_28652, F775_42953, F775_12931, F775_27639, F775_23628, F775_18413,
F775_29820, F775_05390, EPlATAG00000002062, F775_10123, F775_30370, EPlATAG00000001324, F775_05205, F775_13109, F775_04708, F775_06353, F775_32853, F775_01630, F775_06945, F775_01088, F775_10009, F775_32843, F775_43369, F775_26446, F775_23950, F775_23321, F775_06439, F775_00080, F775_16476, F775_26742, F775_01786,
F775_03203, F775_25988, F775_07647, F775_52491, F775_22733, F775_43261, F775_13580, F775_06740, F775_07720, F775_23740, F775_06785, F775_00636, F775_03931, F775_07039, F775_26105, F775_25163, F775_18393, F775_24068, F775_32117, F775_09752, F775_26049, F775_07379, F775_03753, F775_00499, F775_28302,
F775_10334, F775_03063, F775_06722, F775_11532, F775_10421, F775_03516, F775_20489, F775_33225, F775_04216, F775_31386, F775_03960, F775_06948, F775_02337, F775_09955, F775_32062, F775_08451, F775_44001, F775_21700, F775_18786, F775_14859, F775_10116, F775_32947, F775_21362, F775_12453, F775_16184,
F775_10320, F775_03557, F775_27981, F775_52167, F775_27310, F775_24594, F775_04570, F775_18658, F775_07417, F775_28809, F775_08265, F775_05494, F775_17931, F775_09135, F775_07502, F775_30071, F775_43196, F775_31190, F775_29398, F775_27957, EPlATAG00000000590, F775_15690, F775_01673, F775_32539, F775_02400,
F775_18075, F775_30913, F775_29531, F775_16340, F775_08329, F775_04237, F775_15778, F775_05973, F775_19491, F775_02396, F775_12506, F775_21904, F775_23908, F775_43903, F775_43799, F775_07377, F775_20706, F775_29504, F775_24956, F775_31440, F775_12330, F775_06570, F775_13221, F775_15474, F775_17499,
F775_21256, F775_27315, F775_15456, F775_31612, F775_26058, F775_31970, F775_03978, F775_28428, F775_22313, F775_07512, F775_07078, F775_04746, F775_27001, F775_20282, F775_16059, F775_32690, F775_18138, F775_18189, F775_42843, F775_24969, F775_27638, F775_14893, F775_01429, F775_16449, F775_12199,
F775_11139, F775_29785, F775_26363, F775_31643, F775_13382, F775_42863, F775_07067, F775_23840, F775_15705, F775_04830, F775_30531, F775_05115, F775_03844, F775_07575, F775_27378, F775_08214, F775_32341, F775_07172, F775_02520, F775_16345, F775_05391, F775_17774, F775_08679, F775_29781, F775_26037,
F775_13519, F775_30592, F775_03945, F775_30720, F775_26349, F775_14692, F775_06343, F775_09161, F775_23582, F775_26846, F775_06606, F775_02426, F775_31851, F775_21248, F775_03368, F775_28199, F775_01049, F775_03950, F775_26132, F775_31736, F775_06497, F775_09113, F775_21485, F775_27761, F775_02954,
F775_42660, F775_01812, F775_05436, F775_25984, F775_21737, F775_28491, F775_17819, F775_16972, F775_08771, F775_52651, F775_20090, F775_27567, F775_21340, F775_07976, F775_52194, F775_10095, EPlATAG00000003078, F775_25598, F775_43355, F775_28460, F775_00070, F775_28673, F775_19604, F775_13399, F775_28846,
F775_30077, F775_06504, F775_25158, F775_13490, F775_11745, F775_12047, F775_19321, F775_23782, F775_29677, F775_10910, F775_17028, F775_26980, F775_10181, F775_03335, F775_20621, F775_10204, F775_07364, F775_08172, F775_32560, F775_11325, F775_24079, F775_16110, F775_06895, F775_26306, F775_23662,
F775_17054, F775_24490, F775_15216, F775_14251, F775_20771, F775_00141, F775_18765, F775_02883, F775_43077, F775_06926, F775_04538, F775_52580, F775_01318, F775_07202, F775_31976, F775_18014, F775_30831, F775_14905, F775_15799, F775_16152, F775_20803, F775_24234, F775_02567, F775_01326, F775_30123,
F775_15819, F775_27485, F775_00267, F775_05719, F775_03881, F775_14564, F775_31631, F775_29934, F775_04279, F775_07255, F775_09417, F775_06752, F775_08484, F775_44049, F775_33101, F775_29955, F775_26194, F775_01482, F775_31421, F775_09071, F775_10398, F775_04803, F775_26183, F775_02083, F775_07850,
F775_13552, F775_17261, F775_32877, F775_16859, F775_28787, F775_05366, F775_42783, F775_32891, F775_12163, F775_28104, F775_13950, F775_24988, F775_10417, F775_24931, F775_26781, F775_21685, F775_06049, F775_24857, F775_18618, F775_06404, F775_09552, F775_15649, F775_27881, F775_14283, F775_27382,
F775_08257, F775_20452, F775_28177, F775_13061, F775_42700, F775_28163, F775_03603, F775_18882, F775_04320, F775_32426, F775_26919, F775_11512, F775_22374, F775_07438, F775_00326, F775_13416, F775_16562, F775_24022, F775_05603, F775_12027, F775_03836, F775_52061, F775_24649, F775_00057, F775_13579,
F775_16949, F775_00835, F775_04278, F775_29935, F775_08176, F775_30963, F775_42355, F775_32951, F775_42883, F775_30836, F775_21487, F775_09928, F775_19925, F775_12393, F775_29640, F775_43872, F775_32431, F775_16380, F775_09126, F775_17820, F775_22253, F775_00149, F775_52492, F775_06730, F775_17131,
F775_32698, F775_13853, F775_14612, F775_24609, F775_52450, F775_09231, F775_25421, F775_29948, F775_10598, F775_01725, F775_29549, F775_32162, F775_05679, F775_17348, F775_29767, F775_19292, F775_20528, F775_17945, F775_02142, F775_22242, F775_09184, F775_28750, F775_28249, F775_02188, F775_00235,
F775_06530, F775_09922, F775_11269, F775_15708, F775_01974, F775_30875, F775_17018, F775_22196, F775_27534, F775_18468, F775_24527, F775_31493, F775_32855, F775_01208, F775_10192, F775_13901, F775_07218, F775_19857, F775_31167, F775_24576, F775_17597, F775_15176, F775_05998, F775_04680, F775_16578,
F775_25899, F775_31402, F775_32767, F775_08542, F775_09537, F775_12231, F775_44060, F775_04551, F775_23228, F775_17609, F775_16063, F775_11727, F775_02103, F775_17803, F775_26159, F775_01412, F775_30146, F775_31650, F775_10111, F775_20665, F775_08374, F775_28181, F775_16643, F775_21240, F775_07040,
F775_08694, F775_27348, F775_26962, F775_32067, F775_18935, F775_32499, F775_09459, F775_24787, F775_28216, F775_03896, F775_05231, F775_00830, F775_27275, F775_23069, F775_26241, F775_16563, F775_09308, F775_04998, F775_08028, F775_22848, F775_15645, F775_29855, F775_02436, F775_15035, F775_17451,
F775_18928, F775_28153, F775_26473, F775_12936, F775_27592, F775_21065, F775_43222, F775_02315, F775_06874, F775_17586, F775_08131, F775_03765, F775_29338, F775_28649, F775_28959, F775_19285, F775_04750, F775_17447, F775_05098, F775_01870, F775_22014, F775_30360, F775_05148, F775_29809, F775_43161,
F775_27800, F775_12748, F775_00084, F775_02049, F775_00679, F775_27560, F775_02992, F775_22596, F775_29055, F775_05228, F775_24889, F775_32110, F775_00677, F775_18845, F775_00771, F775_10729, F775_00385, F775_23735, F775_16798, F775_10379, F775_04414, F775_05055, F775_31087, F775_21647, F775_26903,
F775_22450, F775_11268, F775_04260, F775_32085, F775_22888, F775_31680, F775_03894, F775_15330, F775_29138, F775_31850, F775_32934, F775_43971, F775_42971, F775_27097, F775_08919, F775_28487, F775_10449, F775_20833, F775_26176, F775_22850, F775_23994, F775_27459, F775_52301, F775_05441, F775_30390,
F775_12044, F775_42831, F775_20030, F775_05454, F775_43743, F775_18400, F775_14349, F775_15764, F775_20905, F775_19271, F775_16760, F775_42853, F775_20440, EPlATAG00000002165, F775_20647, F775_06561, F775_17528, F775_23066, F775_25701, F775_02086, EPlATAG00000001413, F775_31688, F775_06589, F775_26120, F775_31561,
F775_19825, F775_13734, F775_07715, F775_42566, F775_24364, F775_32890, F775_07433, F775_31992, F775_21111, F775_08083, F775_18779, F775_07499, F775_08466, F775_28746, F775_17595, F775_01266, F775_14124, F775_26135, F775_05912, F775_12334, F775_30579, F775_23743, F775_26053, F775_11237, F775_32398,
F775_02930, F775_30633, F775_52478, F775_09853, F775_08731, F775_05340, F775_52640, F775_18701, F775_25211, F775_20890, F775_29141, F775_28400, F775_09210, F775_08827, F775_26552, F775_14297, F775_52329, F775_09858, F775_20795, F775_32282, F775_32023, F775_02590, F775_21184, F775_14733, F775_17096,
F775_13885, F775_26921, F775_15946, F775_06226, F775_32351, F775_32192, F775_06592, F775_21880, F775_04767, F775_14768, F775_29856, F775_43740, F775_21101, F775_19994, F775_33279, F775_21561, F775_24540, F775_05417, F775_29733, F775_29842, F775_25937, F775_07065, F775_12140, F775_28002, F775_29447,
F775_25977, F775_07189, F775_17668, F775_06952, F775_26975, F775_19986, F775_09239, F775_08564, F775_15931, F775_32505, F775_28307, F775_27633, F775_11041, F775_02458, F775_26111, F775_11305, F775_07638, F775_17532, F775_05534, F775_05664, F775_29243, F775_30736, F775_09423, F775_29766, F775_13584,
F775_52117, F775_30867, F775_21053, F775_12756, F775_27025, F775_16927, F775_10168, F775_06550, F775_12731, F775_30712, F775_10614, F775_01442, F775_11827, F775_17573, F775_05544, F775_19745, F775_04640, F775_05517, F775_20968, F775_08795, F775_00676, F775_21341, F775_15407, F775_20531, F775_01406,
F775_25628, F775_01384, F775_26796, F775_23335, F775_31432, F775_11116, F775_05727, F775_31106, F775_26301, F775_00928, F775_10904, F775_10065, F775_32430, EPlATAG00000000771, F775_32981, F775_02198, F775_10178, F775_52653, F775_04962, F775_11292, F775_28647, F775_14931, F775_17394, F775_13620, F775_20125,
F775_09265, F775_06425, F775_19779, F775_28807, F775_08762, F775_28728, F775_09465, F775_20410, F775_01058, F775_30776, F775_31463, F775_17162, F775_31370, F775_09244, F775_18828, F775_05522, F775_14362, F775_16498, F775_52276, F775_32041, F775_31782, F775_27258, F775_09137, F775_07656, F775_20457,
F775_07126, F775_23611, F775_31629, F775_16945, F775_20820, F775_09944, F775_43991, F775_11287, F775_15108, F775_10854, F775_07562, F775_20310, F775_42434, F775_19594, F775_26818, F775_26729, F775_28579, F775_32359, F775_29486, F775_07546, F775_05083, F775_19008, F775_28734, F775_27581, F775_02432,
EPlATAG00000002279, F775_05739, F775_32645, F775_01708, F775_02494, F775_28651, F775_29806, F775_52570, F775_18930, F775_05155, F775_25447, EPlATAG00000000072, F775_43785, F775_10154, F775_20726, F775_30345, F775_00779, F775_23009, F775_30056, F775_06498, F775_11681, F775_13810, F775_17792, F775_22886, F775_29405,
F775_25892, F775_02886, F775_20987, F775_32557, F775_13188, F775_10189, F775_24860, F775_12617, F775_01319, F775_06646, F775_52266, F775_26276, F775_27955, F775_05985, F775_05066, F775_20289, F775_01370, F775_21653, F775_29903, F775_01311, F775_13301, F775_00244, F775_00324, F775_08515, F775_09827,
F775_11536, F775_28749, F775_05181, F775_18785, F775_09797, F775_02367, F775_19195, F775_01210, F775_20091, F775_18062, F775_04563, F775_23773, F775_31735, F775_08256, F775_07277, F775_19233, F775_23500, F775_03605, F775_30080, F775_06139, F775_14730, F775_28638, F775_14945, F775_22925, F775_21718,
F775_30273, F775_08645, F775_42418, F775_23163, F775_09666, F775_19093, F775_10812, F775_10562, F775_42540, F775_05578, F775_22319, F775_07782, F775_16368, F775_43051, F775_25581, F775_08162, F775_09845, F775_32969, F775_32429, F775_17525, F775_15724, F775_27724, F775_32718, F775_14218, F775_29404,
F775_03976, F775_22424, F775_19826, F775_16435, F775_43720, F775_08412, F775_05229, F775_15131, F775_19394, F775_10814, F775_08503, F775_24666, F775_09371, F775_02626, F775_14184, F775_05792, EPlATAG00000000361, F775_24519, F775_32360, F775_11247, F775_10764, F775_05245, F775_01833, F775_04139, F775_19160,
F775_20364, F775_08277, F775_19729, F775_52138, F775_32210, F775_08067, F775_17098, F775_02131, F775_27492, F775_31774, F775_27829, F775_10060, F775_30164, F775_07576, F775_04837, F775_20088, F775_26904, F775_00820, F775_08153, F775_52538, F775_03057, F775_32524, F775_33142, F775_17379, F775_24413,
F775_02346, F775_03706, F775_20704, F775_27338, F775_27267, F775_18015, F775_18251, F775_32010, F775_12130, F775_12918, F775_02448, F775_31839, F775_22822, F775_31373, F775_32727, F775_12661, F775_20396, F775_02816, F775_27323, F775_09819, F775_22685, F775_30648, F775_01260, F775_31981, F775_16446,
F775_28533, F775_26583, F775_26619, F775_21609, F775_20724, F775_01463, F775_31974, F775_28020, F775_26990, F775_28528, F775_10085, F775_05163, F775_29348, F775_23046, F775_03639, F775_10049, F775_15005, F775_07822, F775_43135, EPlATAG00000002852, F775_27355, F775_30682, F775_21903, F775_08020, F775_42833,
F775_06918, F775_00228, F775_09708, F775_11091, F775_25386, F775_12950, F775_24975, F775_28486, F775_00095, F775_19201, F775_06382, F775_28457, F775_21313, F775_28039, F775_24464, F775_07677, F775_19082, F775_12176, F775_10285, F775_26162, F775_42622, F775_10137, F775_32383, F775_23738, F775_22125,
F775_32617, F775_09103, F775_04816, F775_01479, F775_29349, F775_22838, F775_31742, F775_09054, F775_27241, F775_26260, F775_15576, F775_03937, F775_30770, F775_19098, F775_00645, F775_27238, F775_06864, F775_18328, F775_32314, F775_23355, F775_15628, F775_08325, F775_19174, F775_30689, F775_31868,
F775_09533, F775_31201, F775_06998, F775_27177, F775_04403, F775_19649, F775_11732, F775_43218, F775_19065, F775_07050, EPlATAG00000000097, F775_00806, F775_07075, F775_22565, F775_52245, F775_28825, F775_23853, F775_08602, F775_04633, F775_12600, F775_33163, F775_13318, F775_04500, F775_31365, F775_19357,
F775_20146, F775_03387, F775_05012, F775_03261, F775_17369, F775_22082, F775_18209, F775_17165, F775_06131, F775_24834, F775_13474, F775_16247, F775_08789, F775_23253, F775_26262, F775_22051, F775_31451, F775_13736, F775_14321, F775_06710, F775_42691, F775_26584, F775_07043, F775_15619, F775_16705,
F775_02323, F775_12602, F775_07621, F775_42561, F775_07122, F775_43985, F775_30650, F775_31743, F775_30066, F775_13253, F775_17070, F775_29528, F775_52303, F775_23809, F775_19875, F775_14171, F775_05846, F775_06938, F775_04738, F775_01059, F775_01476, F775_18078, F775_15861, F775_09791, F775_17942,
F775_02023, F775_22027, F775_11631, F775_21713, F775_13501, F775_16467, F775_28225, F775_27191, F775_17280, F775_06784, F775_10953, F775_43889, F775_26171, F775_19356, F775_11770, F775_09668, F775_18997, F775_24343, F775_21733, F775_25884, F775_15827, F775_42628, F775_16231, F775_05485, F775_25358,
F775_23739, F775_01584, F775_15017, F775_31933, F775_22960, F775_13121, F775_27677, F775_23308, F775_30434, F775_20275, F775_12566, F775_30169, F775_23483, F775_30332, F775_07207, F775_21214, F775_18896, F775_05568, F775_32245, F775_06150, F775_05965, F775_10799, F775_19324, F775_23577, F775_16781,
F775_31563, F775_09044, F775_05709, F775_04713, F775_18602, F775_04594, F775_12186, F775_42665, F775_27225, F775_26540, F775_27789, F775_02032, F775_19234, F775_05562, F775_12743, F775_30235, F775_13081, F775_28270, F775_09925, F775_27499, F775_13788, F775_52461, F775_52156, F775_02441, F775_28747,
F775_14767, F775_08185, F775_26932, F775_10302, F775_14538, F775_31527, F775_18685, F775_28040, F775_00540, F775_25111, F775_30819, F775_13941, F775_30177, F775_28019, F775_24252, F775_30988, F775_30896, F775_29813, F775_23802, F775_16141, F775_02216, F775_22818, F775_01472, F775_32209, F775_32715,
F775_04179, F775_05735, F775_22549, F775_12275, F775_10742, F775_24041, F775_22597, F775_15941, F775_28274, F775_13358, F775_08718, F775_29626, F775_09097, F775_21307, F775_06245, F775_07828, F775_20488, F775_04683, F775_42346, F775_16466, F775_25117, F775_16813, F775_05211, F775_04804, F775_14019,
F775_32644, F775_06546, F775_12932, F775_04427, F775_02723, F775_11585, F775_06719, F775_00216, F775_16692, F775_27178, F775_14776, F775_32794, F775_04251, F775_43997, F775_09681, F775_02543, F775_21327, F775_00363, F775_21927, F775_26127, F775_21099, F775_04950, F775_13356, F775_06532, F775_21956,
F775_29163, F775_06622, F775_44071, F775_08189, F775_08340, F775_10917, F775_04324, F775_26082, F775_23816, F775_30570, F775_18932, F775_17278, F775_16290, F775_06104, F775_32070, F775_24375, F775_31476, EPlATAG00000001441, F775_13267, F775_05068, F775_17764, F775_16804, F775_24648, F775_52330, F775_03358,
F775_42941, F775_21237, F775_09625, F775_15267, F775_06568, F775_24987, F775_28645, F775_07432, F775_01818, F775_07571, F775_30469, F775_52707, F775_27749, F775_23812, F775_25144, F775_11769, F775_03185, F775_10155, F775_15389, F775_17561, F775_01948, F775_13556, F775_30504, F775_08543, F775_10821,
F775_22531, F775_03414, F775_04112, F775_09746, F775_13139, F775_13463, F775_15077, F775_05736, F775_05106, F775_02035, F775_05376, F775_14562, F775_52562, F775_17553, F775_12938, F775_25696, F775_31871, F775_24257, F775_07614, F775_03994, F775_16203, F775_04304, F775_02745, F775_32462, F775_33067,
F775_31197, F775_19543, F775_27400, F775_30248, F775_17541, F775_24317, F775_42943, F775_30600, F775_27451, F775_02702, F775_22474, F775_01954, F775_09042, F775_43868, F775_31171, F775_09360, F775_27357, F775_00277, F775_05515, F775_15376, F775_08295, F775_05114, F775_18156, F775_06337, F775_20074,
F775_09385, F775_44051, F775_00937, F775_17692, F775_26071, F775_26936, F775_19659, F775_09610, F775_06005, F775_00083, F775_31242, F775_21858, F775_13019, F775_06002, F775_15907, F775_05831, F775_05492, F775_12780, F775_18727, F775_18121, F775_17936, F775_03689, F775_07622, F775_30288, F775_28037,
F775_33139, F775_13705, F775_27860, F775_05067, F775_14916, F775_18370, F775_25757, F775_13057, F775_27107, F775_01852, F775_05926, F775_10732, F775_00328, F775_08998, F775_03837, F775_17638, F775_07912, F775_16672, F775_09710, F775_22298, F775_13477, F775_20117, F775_30211, F775_13407, F775_32406,
F775_01985, F775_31987, F775_21473, F775_15007, F775_10383, F775_09314, F775_18596, F775_20773, F775_20763, F775_03470, F775_26970, F775_43989, F775_22511, F775_25103, F775_03047, F775_12960, F775_03436, F775_04841, F775_10668, F775_08657, F775_10286, F775_23007, F775_20899, F775_24098, F775_30188,
F775_16884, F775_28997, F775_01194, F775_01407, F775_07232, F775_17220, F775_22589, F775_20962, F775_03189, F775_11260, F775_21331, F775_19061, F775_06755, F775_12823, F775_27445, F775_17583, F775_09242, F775_27660, F775_21133, F775_02587, F775_42867, F775_19296, F775_19416, F775_28304, F775_01762,
F775_29120, F775_22648, F775_24482, F775_52053, F775_03080, F775_04249, F775_22944, F775_43033, F775_03389, F775_04871, F775_21355, F775_25305, F775_24100, F775_31978, F775_11495, F775_32649, F775_21183, EPlATAG00000000056, F775_08845, F775_32930, F775_00616, F775_11089, F775_44020, F775_16213, F775_00752,
F775_28297, F775_28263, F775_42873, F775_28091, F775_27968, F775_25554, F775_33305, F775_06040, F775_32959, F775_08733, F775_06643, F775_25109, F775_32458, F775_09411, F775_24109, F775_06217, F775_03847, F775_12031, F775_03480, F775_14053, F775_13013, F775_27898, F775_27300, F775_17557, F775_10216,
F775_05305, F775_32616, F775_26085, F775_05921, EPlATAG00000002387, F775_27988, F775_15410, F775_09688, F775_24394, F775_26088, F775_04234, F775_19006, F775_15564, F775_16960, F775_29761, F775_31825, F775_30410, F775_25927, F775_05894, F775_12801, F775_18127, F775_09162, F775_25555, F775_04853, F775_25370,
F775_52444, F775_42677, F775_22765, F775_12867, F775_00463, F775_16742, F775_43276, F775_52684, F775_21911, F775_21434, F775_27413, F775_07704, F775_52495, F775_30827, F775_27729, F775_29723, F775_15807, F775_43686, F775_18820, F775_13279, F775_17899, F775_15068, F775_27287, F775_21443, F775_11443,
F775_28625, F775_07596, F775_26767, F775_00737, F775_29362, F775_32929, F775_05861, F775_00307, F775_31725, F775_06373, F775_05618, F775_20796, F775_32940, F775_27740, F775_06914, F775_07164, F775_25671, F775_31503, F775_07924, F775_09763, F775_01510, F775_09041, F775_09496, F775_08363, F775_06810,
F775_44054, F775_27641, F775_00819, F775_11446, F775_02348, F775_20342, EPlATAG00000001530, F775_17956, F775_30388, F775_23209, F775_30024, F775_43651, F775_04280, F775_04619, F775_21612, F775_03148, F775_02622, F775_29868, F775_30437, F775_15857, F775_18901, F775_20625, F775_24205, F775_31815, F775_29514,
F775_02510, F775_09119, F775_15229, F775_08873, F775_00312, F775_10542, F775_09844, F775_30864, F775_17323, F775_07792, F775_09086, F775_42273, F775_02374, F775_08709, F775_05970, F775_52376, F775_29870, F775_22524, F775_13758, F775_17697, F775_00841, F775_16029, F775_31041, F775_26813, F775_07097,
F775_01600, F775_07939, F775_32410, F775_42369, F775_07278, F775_25758, F775_22628, F775_12847, F775_12138, F775_26656, F775_17255, F775_05521, F775_31869, F775_07878, F775_05526, F775_52516, F775_09053, F775_31621, F775_25612, F775_15281, F775_00734, F775_43470, F775_08973, F775_43004, F775_27892,
F775_25191, F775_10002, F775_31574, F775_42792, F775_01202, F775_03220, F775_29112, F775_29649, F775_24019, F775_02529, F775_02965, F775_11134, F775_01231, F775_17740, F775_01134, F775_07498, F775_05358, F775_26763, F775_22171, F775_14891, F775_18217, F775_14063, F775_17789, F775_43793, F775_31181,
F775_12619, F775_07567, F775_43626, F775_18649, F775_07702, F775_01590, F775_32424, F775_05525, F775_07141, F775_10553, F775_17894, F775_24242, F775_04149, F775_24897, F775_30142, F775_04686, F775_13953, F775_06749, F775_31094, F775_28768, F775_00409, F775_17840, F775_16651, F775_15530, F775_06423,
F775_29768, F775_14395, F775_22312, F775_31097, F775_00987, F775_30231, F775_28492, F775_26407, F775_31570, F775_08616, F775_32071, F775_16474, F775_20496, F775_23828, F775_29664, F775_30488, F775_26704, F775_25666, F775_06975, F775_13244, F775_25756, F775_28522, F775_10666, F775_20304, F775_23495,
F775_32449, F775_20737, F775_01124, F775_21758, F775_32439, F775_27092, F775_06907, F775_02696, F775_04974, F775_01038, F775_04190, F775_30603, EPlATAG00000001367, F775_20048, F775_08805, F775_20547, F775_11557, F775_43085, F775_26726, F775_19330, F775_27314, F775_52274, F775_00953, F775_00579, F775_06502,
F775_08491, F775_14214, F775_28436, F775_18079, F775_31082, F775_17366, F775_26103, F775_04956, F775_23340, F775_01735, F775_29507, F775_32598, F775_00058, F775_28032, EPlATAG00000002067, F775_27207, F775_16808, EPlATAG00000003082, F775_13112, F775_08913, F775_07548, F775_43640, F775_20822, F775_20713, F775_27384,
F775_05019, F775_06806, F775_25802, EPlATAG00000000342, F775_08227, F775_05580, F775_13673, F775_25814, F775_24765, F775_10808, F775_18296, F775_27668, F775_26471, F775_08887, F775_18322, F775_52696, F775_06390, F775_05910, F775_11608, F775_29788, F775_28501, F775_26009, F775_02309, F775_05146, F775_29668,
F775_30007, F775_01936, F775_19731, F775_06138, F775_32721, F775_23096, F775_06658, F775_42823, F775_16205, F775_08245, F775_18167, F775_22662, F775_00469, F775_01012, F775_14009, F775_18833, F775_31126, F775_04886, F775_07532, F775_15443, F775_30316, F775_20065, F775_03748, F775_18604, F775_01068,
F775_28269, F775_52678, F775_08906, F775_29174, F775_30290, F775_06853, F775_30794, F775_29688, F775_26211, F775_43067, F775_17555, F775_09491, F775_17035, F775_03678, F775_14984, F775_29263, F775_07357, F775_52216, F775_52288, F775_00079, F775_52314, F775_01271, F775_16861, F775_01430, F775_05995,
F775_26246, F775_43535, F775_26431, F775_20321, F775_08740, F775_12404, F775_11055, F775_28585, F775_27166, F775_03137, F775_21554, F775_32750, F775_06960, F775_15939, F775_52648, F775_16956, F775_21585, F775_32143, F775_13258, F775_04840, F775_32579, F775_00885, F775_24934, F775_09021, F775_15622,
F775_02617, F775_12153, F775_08240, F775_08606, F775_05933, F775_31297, F775_13522, F775_08757, EPlATAG00000000394, F775_19589, F775_13488, F775_20756, F775_20287, F775_01166, F775_19452, F775_08623, F775_07946, F775_22417, F775_06354, F775_31695, F775_05907, F775_09192, F775_01569, F775_04553, F775_32297,
F775_13949, F775_06058, F775_00288, F775_20525, F775_32716, F775_28802, F775_12615, F775_23429, F775_08569, F775_14713, F775_22148, F775_14820, F775_31956, F775_12860, F775_10978, F775_04048, F775_42419, F775_13822, F775_01258, F775_02202, F775_12320, F775_17198, F775_22025, F775_00995, F775_52049,
F775_32097, F775_01301, F775_10907, F775_30722, F775_00053, F775_13432, F775_30938, F775_20003, F775_12043, F775_18977, F775_22277, F775_31098, F775_18894, F775_29322, F775_42503, F775_08212, F775_07003, F775_23643, F775_31122, F775_52308, F775_02144, F775_08765, F775_21357, F775_15762, F775_10357,
F775_13680, F775_16805, F775_02707, F775_05917, F775_05088, F775_01027, F775_08993, F775_10097, F775_16766, F775_28411, F775_01849, F775_43865, F775_09387, F775_31953, F775_02877, F775_10629, F775_13418, F775_24065, F775_23369, F775_13402, F775_00796, F775_10532, F775_24942, F775_42453, F775_22537,
F775_21158, F775_09058, F775_22709, F775_14790, F775_32651, F775_08109, F775_05144, F775_24949, F775_15971, F775_30399, F775_14467, F775_15280, F775_15122, F775_28556, F775_10072, F775_52446, F775_22232, F775_14552, F775_25516, F775_16976, F775_21942, F775_27419, F775_29392, F775_32129, F775_03152,
F775_23911, F775_28495, F775_17102, F775_30501, F775_18998, F775_12002, F775_18453, F775_06668, F775_43091, F775_22959, F775_00641, F775_26219, F775_14493, F775_04723, F775_21781, F775_03200, F775_22697, F775_18733, F775_32072, F775_52292, F775_29614, F775_23143, F775_01112, F775_07305, F775_31567,
F775_03465, F775_00276, F775_29684, F775_28658, F775_18761, F775_01855, F775_42872, F775_33177, F775_19443, F775_26201, F775_33217, F775_32643, F775_43475, F775_03401, F775_32736, F775_13716, F775_24143, F775_20327, F775_05801, F775_12749, F775_03332, F775_13433, F775_42433, F775_27671, F775_32492,
F775_31443, F775_19342, F775_07463, F775_25202, F775_28577, F775_11582, F775_09521, F775_24256, F775_07142, F775_42782, F775_42281, F775_09933, F775_27054, F775_43822, F775_30911, F775_15433, F775_07411, F775_02585, F775_24097, F775_24589, F775_10594, F775_29067, F775_05279, F775_07051, F775_32036,
F775_17146, F775_18714, F775_05857, F775_43188, F775_00283, F775_05451, F775_42765, F775_00992, F775_08089, F775_17916, F775_20070, F775_06195, F775_20543, F775_23778, F775_26942, F775_28076, F775_10201, F775_12224, F775_43343, F775_06887, F775_15981, F775_05643, F775_31697, F775_01359, F775_24385
